4-aminobutanoate degradation in Tricholaema leucomelas

Class: Amino-acid degradation. Proteins placed by automatic annotation (unreviewed entries).

Member: succinate-semialdehyde dehydrogenase (NAD(+)) (EC 1.2.1.24); succinate-semialdehyde dehydrogenase [NAD(P)(+)] (EC 1.2.1.16). Genes: Aldh5a1 (TRILEU_R08254, A0A852IHA3)
  succinate semialdehyde + NAD(+) + H2O = succinate + NADH + 2 H(+) [RHEA:13217]
